A KEGG organism pathway
Organism: Manduca sexta (tobacco hornworm) (Eukaryotes > Animals > Insects > Lepidoptera)
The steps and any description are KEGG's general ones. This genome's genes are matched to them by orthology.

Reactions:
- cis-4-Hydroxy-D-proline => 1-Pyrroline-4-hydroxy-2-carboxylate. cis-4-Hydroxy-D-proline + Oxygen <=> 1-Pyrroline-4-hydroxy-2-carboxylate + Hydrogen peroxide (R04221, EC 1.4.3.3). Catalysed by D-amino-acid oxidase: Daao2 (115447866).
- D-Ornithine => 5-Amino-2-oxopentanoic acid. D-Ornithine + H2O + Oxygen <=> 5-Amino-2-oxopentanoic acid + Ammonia + Hydrogen peroxide (R02457, EC 1.4.3.3). Catalysed by D-amino-acid oxidase: Daao2.
- D-Arginine => 5-Guanidino-2-oxopentanoate. D-Arginine + H2O + Oxygen <=> 5-Guanidino-2-oxopentanoate + Ammonia + Hydrogen peroxide (R02923, EC 1.4.3.3). Catalysed by D-amino-acid oxidase: Daao2.
- D-Aspartate => Oxaloacetate. D-Aspartate + H2O + Oxygen <=> Oxaloacetate + Ammonia + Hydrogen peroxide (R00359, EC 1.4.3.1). Catalysed by D-aspartate oxidase: Daao1 (115448120).
- D-Glutamine => D-Glutamate. D-Glutamine + H2O <=> D-Glutamate + Ammonia (R01579, EC 3.5.1.2). Catalysed by glutaminase: 115449014, 119188388.
- D-Proline => 1-Pyrroline-2-carboxylate. D-Proline + Oxygen <=> 1-Pyrroline-2-carboxylate + Hydrogen peroxide (R02894, EC 1.4.3.3). Catalysed by D-amino-acid oxidase: Daao2.

This pathway is D-Amino acid metabolism - Manduca sexta (tobacco hornworm).
KEGG pathway msex00470
Class: Metabolism > Metabolism of other amino acids
